Pathway: Ribosome - Planococcus donghaensis
KEGG pathway pdg03010
Organism: Planococcus donghaensis (Prokaryotes > Bacteria > Bacilli > Planococcus)
Genes are placed on KEGG's reference pathway by orthology. The organism may not use every step.
Class: Genetic Information Processing > Translation

[Genes]
* BCM40_00070: 16S ribosomal RNA [K01977]
* BCM40_10570: 16S ribosomal RNA [K01977]
* BCM40_11565: 16S ribosomal RNA [K01977]
* BCM40_12000: 16S ribosomal RNA [K01977]
* BCM40_13445: 16S ribosomal RNA [K01977]
* BCM40_15290: 16S ribosomal RNA [K01977]
* BCM40_15680: 16S ribosomal RNA [K01977]
* BCM40_15750: 16S ribosomal RNA [K01977]
* BCM40_16005: 16S ribosomal RNA [K01977]
* BCM40_16100: 16S ribosomal RNA [K01977]
* BCM40_16220: 16S ribosomal RNA [K01977]
* BCM40_00065: 23S ribosomal RNA [K01980]
* BCM40_10565: 23S ribosomal RNA [K01980]
* BCM40_11550: 23S ribosomal RNA [K01980]
* BCM40_11995: 23S ribosomal RNA [K01980]
* BCM40_13440: 23S ribosomal RNA [K01980]
* BCM40_15285: 23S ribosomal RNA [K01980]
* BCM40_15675: 23S ribosomal RNA [K01980]
* BCM40_15735: 23S ribosomal RNA [K01980]
* BCM40_16000: 23S ribosomal RNA [K01980]
* BCM40_16095: 23S ribosomal RNA [K01980]
* BCM40_16215: 23S ribosomal RNA [K01980]
* rrf (BCM40_00060): 5S ribosomal RNA [K01985]
* rrf (BCM40_10560): 5S ribosomal RNA [K01985]
* rrf (BCM40_11545): 5S ribosomal RNA [K01985]
* rrf (BCM40_11990): 5S ribosomal RNA [K01985]
* rrf (BCM40_13435): 5S ribosomal RNA [K01985]
* rrf (BCM40_15280): 5S ribosomal RNA [K01985]
* rrf (BCM40_15670): 5S ribosomal RNA [K01985]
* rrf (BCM40_15730): 5S ribosomal RNA [K01985]
* rrf (BCM40_15995): 5S ribosomal RNA [K01985]
* rrf (BCM40_16090): 5S ribosomal RNA [K01985]
* rrf (BCM40_16210): 5S ribosomal RNA [K01985]
* BCM40_06245: 30S ribosomal protein S1 [K02945]
* BCM40_05745: 30S ribosomal protein S2 [K02967]
* BCM40_15440: 30S ribosomal protein S3 [K02982]
* BCM40_10095: 30S ribosomal protein S4 [K02986]
* BCM40_15385: 30S ribosomal protein S5 [K02988]
* BCM40_00185: 30S ribosomal protein S6 [K02990]
* BCM40_15535: 30S ribosomal protein S7 [K02992]
* BCM40_15400: 30S ribosomal protein S8 [K02994]
* BCM40_15305: 30S ribosomal protein S9 [K02996]
* BCM40_15475: 30S ribosomal protein S10 [K02946]
* BCM40_15345: 30S ribosomal protein S11 [K02948]
* BCM40_15540: 30S ribosomal protein S12 [K02950]
* BCM40_15350: 30S ribosomal protein S13 [K02952]
* BCM40_01480: 30S ribosomal protein S14 [K02954]
* rpsN (BCM40_15405): 30S ribosomal protein S14 [K02954]
* BCM40_05840: 30S ribosomal protein S15 [K02956]
* BCM40_05660: 30S ribosomal protein S16 [K02959]
* BCM40_15425: 30S ribosomal protein S17 [K02961]
* BCM40_00195: 30S ribosomal protein S18 [K02963]
* BCM40_15450: 30S ribosomal protein S19 [K02965]
* BCM40_09170: 30S ribosomal protein S20 [K02968]
* BCM40_09120: 30S ribosomal protein S21 [K02970]
* BCM40_15575: 50S ribosomal protein L1 [K02863]
* BCM40_15455: 50S ribosomal protein L2 [K02886]
* BCM40_15470: 50S ribosomal protein L3 [K02906]
* BCM40_15465: 50S ribosomal protein L4 [K02926]
* BCM40_15410: 50S ribosomal protein L5 [K02931]
* BCM40_15395: 50S ribosomal protein L6 [K02933]
* BCM40_15545: ribosomal protein L7Ae-like protein [K07590]
* BCM40_00210: 50S ribosomal protein L9 [K02939]
* BCM40_15570: 50S ribosomal protein L10 [K02864]
* BCM40_15580: 50S ribosomal protein L11 [K02867]
* BCM40_15565: 50S ribosomal protein L7/L12 [K02935]
* BCM40_15310: 50S ribosomal protein L13 [K02871]
* BCM40_15420: 50S ribosomal protein L14 [K02874]
* BCM40_15375: 50S ribosomal protein L15 [K02876]
* BCM40_15435: 50S ribosomal protein L16 [K02878]
* BCM40_15335: 50S ribosomal protein L17 [K02879]
* BCM40_15390: 50S ribosomal protein L18 [K02881]
* BCM40_05680: 50S ribosomal protein L19 [K02884]
* BCM40_09825: 50S ribosomal protein L20 [K02887]
* BCM40_09450: 50S ribosomal protein L21 [K02888]
* BCM40_15445: 50S ribosomal protein L22 [K02890]
* BCM40_15460: 50S ribosomal protein L23 [K02892]
* BCM40_15415: 50S ribosomal protein L24 [K02895]
* BCM40_15870: 50S ribosomal protein L25/general stress protein Ctc [K02897]
* BCM40_09440: 50S ribosomal protein L27 [K02899]
* BCM40_05580: 50S ribosomal protein L28 [K02902]
* BCM40_15430: 50S ribosomal protein L29 [K02904]
* BCM40_15380: 50S ribosomal protein L30 [K02907]
* BCM40_03140: 50S ribosomal protein L31 [K02909]
* BCM40_05300: 50S ribosomal protein L32 [K02911]
* BCM40_01475: 50S ribosomal protein L33 [K02913]
* BCM40_08920: 50S ribosomal protein L33 [K02913]
* BCM40_00105: 50S ribosomal protein L34 [K02914]
* BCM40_09830: 50S ribosomal protein L35 [K02916]
* BCM40_15355: 50S ribosomal protein L36 [K02919]
